One subsystem of EMBL GEMs Tepidibacter formicigenes DSM 15518, a genome-scale metabolic model of Tepidibacter formicigenes DSM 15518: 13 reactions and 9 genes.
The model file names no subsystems; reactions are grouped by the subsystem or pathway that their identifiers have in BiGG, VMH, KEGG or MetaCyc, so a group may be only a fragment of its pathway.

reaction | equation | compartment | EC | gene rule | PMID
Adenosylmethionine decarboxylase | S-Adenosyl-L-methionine + H+ -> S-Adenosylmethioninamine + CO2 | cytosol | 4.1.1.50 | WP_072886460.1 | -
Spermidine synthase | S-Adenosylmethioninamine + Putrescine -> 5-Methylthioadenosine + H+ + Spermidine | cytosol | 2.5.1.16 | WP_072887321.1 | -
Methylthioadenosine nucleosidase | 5-Methylthioadenosine + H2O -> 5-Methylthio-D-ribose + Adenine | cytosol | 3.2.2.9 | WP_072886689.1 | -
Ornithine carbamoyltransferase | Carbamoyl phosphate + Ornithine <-> L-Citrulline + H+ + Phosphate | cytosol | 2.1.3.3 | WP_072889532.1 | -
Argininosuccinate synthase | L-Aspartate + ATP + L-Citrulline -> AMP + N(omega)-(L-Arginino)succinate + H+ + Diphosphate | cytosol | 6.3.4.5 | WP_072889072.1 | -
Argininosuccinate lyase | N(omega)-(L-Arginino)succinate <-> L-Arginine + Fumarate | cytosol | 4.3.2.1 | WP_072889070.1 | -
Arginine decarboxylase | L-Arginine + H+ -> Agmatine + CO2 | cytosol | 4.1.1.19 | WP_072888486.1 | -
Agmatinase | Agmatine + H2O -> Putrescine + Urea | cytosol | 3.5.3.11 | WP_072887323.1 | -
Ornithine Decarboxylase | H+ + Ornithine -> CO2 + Putrescine | cytosol | 4.1.1.17 | WP_072888486.1 | -
Ornithine transaminase | 2-Oxoglutarate + Ornithine -> L-Glutamate + L-Glutamate 5-semialdehyde | cytosol | 2.6.1.13 | - | -
L-glutamate 5-semialdehyde dehydratase (spontaneous) | L-Glutamate 5-semialdehyde -> 1-Pyrroline-5-carboxylate + H+ + H2O | cytosol | - | none (spontaneous) | -
Pyrroline-5-carboxylate reductase | 1-Pyrroline-5-carboxylate + 2 H+ + NADPH -> NADP+ + L-Proline | cytosol | 1.5.1.2 | WP_072887594.1 | -
Pyrroline-5-carboxylate reductase(nadh) | 1-Pyrroline-5-carboxylate + 2 H+ + NADH -> NAD+ + L-Proline | cytosol | 1.5.99.8 | WP_072887594.1 | -

Subsystem: Arginine and proline metabolism